Steroid hormone biosynthesis in Bacteroides sartorii (metagenomic species pangenome msp_0971)
Subsystem of Gut microbiome atlas model msp_0971, a genome-scale metabolic model of Bacteroides sartorii (metagenomic species pangenome msp_0971). It holds 6 reactions.
The model file names no subsystems; reactions are grouped by the subsystem or pathway that their identifiers have in BiGG, VMH, KEGG or MetaCyc, so a group may be only a fragment of its pathway.

1. 5alpha-pregnane-3,20-dione:NADP+ 5-oxidoreductase (rxn01583), EC 1.3.1.30
   NADPH + H+ + Progesterone => NADP + 5alpha-Pregnane-3,20-dione  (cytosol)

2. 3beta-Hydroxyandrost-5-en-17-one 3-sulfate sulfohydrolase (rxn02444), EC 3.1.6.2
   H2O + Dehydroepiandrosterone sulfate => Sulfate + H+ + DHA  (cytosol)

3. Cholesterol-sulfate sulfohydrolase (rxn14180), EC 3.1.6.2
   Sulfate + Cholesterol <=> H2O + Cholesterol sulfate  (cytosol)

4. Pregnenolone-sulfate sulfohydrolase (rxn14238), EC 3.1.6.2
   Sulfate + Pregnenolone <=> H2O + Pregnenolone sulfate  (cytosol)

5. Estrone 3-sulfate sulfohydrolase (rxn02798), EC 3.1.6.1
   H2O + Estrone 3-sulfate => Sulfate + H+ + Estrone  (cytosol)

6. 5alpha-Dihydrodeoxycorticosterone:NADP+ 5-oxidoreductase (rxn14322), EC 1.3.1.30
   NADPH + H+ + DOC <=> NADP + Allopregnane-21-ol-3,20-dione  (cytosol)